superpathway of choline biosynthesis

Organism: Cannabis sativa Purple Kush
Source: Csativa_pkCyc enzyme list, placed on PMN pathways by enzyme name (computationally predicted pathway/genome database)

Reactions in order:
[choline biosynthesis I]
1. H+ + L-serine => ethanolamine + CO2 (EC 4.1.1; RXN-5641)
   no enzyme is linked to this step in the database
2. ethanolamine + ATP => H+ + O-phosphoethanolamine + ADP (EC 2.7.1.82; ETHANOLAMINE-KINASE-RXN)
   enzyme: ethanolamine kinase, encoded by PK12756.1, PK24786.1, PK21107.1
3. S-adenosyl-L-methionine + O-phosphoethanolamine => H+ + S-adenosyl-L-homocysteine + N-methylethanolamine phosphate (EC 2.1.1.103; 2.1.1.103-RXN)
   enzyme: phosphoethanolamine N-methyltransferase, encoded by PK26805.1, PK28696.1, PK04495.1, PK15470.1, PK11817.1, PK21749.1, PK17299.1, PK18769.1
4. S-adenosyl-L-methionine + N-methylethanolamine phosphate => H+ + N-dimethylethanolamine phosphate + S-adenosyl-L-homocysteine (EC 2.1.1.103; RXN-5642)
   no enzyme is linked to this step in the database
5. S-adenosyl-L-methionine + N-dimethylethanolamine phosphate => H+ + phosphocholine + S-adenosyl-L-homocysteine (EC 2.1.1.103; RXN-5643)
   no enzyme is linked to this step in the database
6. phosphocholine + H2O => choline + phosphate (EC 3.1.3.75; RXN-5647; location: periplasm (sensu Gram-negative Bacteria))
   no enzyme is linked to this step in the database
[choline biosynthesis III]
7. H+ + phosphocholine + CTP => CDP-choline + diphosphate (EC 2.7.7.15; 2.7.7.15-RXN)
   enzyme: CTP:phosphocholine cytidylyltransferase, encoded by PK19665.1, PK26458.1
8. a 1,2-diacyl-sn-glycerol + CDP-choline => a phosphatidylcholine + CMP + H+ (EC 2.7.8.2; RXN-5781)
   enzyme: diacylglycerol cholinephosphotransferase, encoded by PK15911.1, PK04502.1
9. a phosphatidylcholine + H2O => a phosphatidate + choline + H+ (EC 3.1.4.4; PHOSCHOL-RXN)
   enzyme: phosphatidylcholine cholineesterase, encoded by PK16437.1, PK19624.1, PK29161.1, PK07969.1, PK17039.1, PK02063.1, PK29596.1, PK25484.1, PK01535.1, PK07822.1, PK04988.1, PK27074.1, PK12025.1, PK14758.1, PK16067.1, PK13503.1, PK21640.1, PK04165.1, PK10245.1
[choline biosynthesis II]
10. S-adenosyl-L-methionine + ethanolamine => H+ + N-monomethylethanolamine + S-adenosyl-L-homocysteine (EC 2.1.1; RXN-5761)
11. S-adenosyl-L-methionine + N-monomethylethanolamine => H+ + N-dimethylethanolamine + S-adenosyl-L-homocysteine (EC 2.1.1; RXN-5762)
12. S-adenosyl-L-methionine + N-dimethylethanolamine => H+ + choline + S-adenosyl-L-homocysteine (EC 2.1.1; RXN-5763)

Genes (34): PK12756.1, PK24786.1, PK21107.1, PK26805.1, PK28696.1, PK04495.1, PK15470.1, PK11817.1, PK21749.1, PK17299.1, PK18769.1, PK19665.1, PK26458.1, PK15911.1, PK04502.1, PK16437.1, PK19624.1, PK29161.1, PK07969.1, PK17039.1, PK02063.1, PK29596.1, PK25484.1, PK01535.1, PK07822.1, PK04988.1, PK27074.1, PK12025.1, PK14758.1, PK16067.1, PK13503.1, PK21640.1, PK04165.1, PK10245.1

Identifier: PWY-4762
Pathway class: Fatty Acid and Lipid Biosynthesis
Sub-pathways: choline biosynthesis III; choline biosynthesis I
Evidence in the reference record: curator inference

Summary (from the reference record of this pathway):
Summary from MetaCyc: Choline is a fundamental metabolite in plants because of its contribution to the synthesis of the membrane phospholipid phosphatidylcholine, which accounts for 40 to 60% of lipids in non-plastid plant membranes [PMID 12215503]. Choline is also a precursor for the formation of glycine betaine (glycine betaine biosynthesis III (plants)) in certain plants such as spinach, where this osmoprotectant is accumulated and confers also tolerance to salinity, drought, and other environmental stresses. In addition choline has been recognized as an essential nutrient for humans [PMID 11481443]. The choline biosynthetic pathway enables plants to decouple choline synthesis from lipid metabolism (Kennedy pathway - triacylglycerol biosynthesis) and provides them with the metabolic flexibility to adapt to environmental conditions where large and variable amounts of choline are beneficial for survival [PMID 11461929]. The first step in choline biosynthesis is the direct decarboxylation of serine to ethanolamine [PMID 11461929], which is catalyzed by a serine decarboxylase unique to plants [PMID 14634155]. Ethanolamine is widely recognized as the entrance compound to choline biosynthesis. The synthesis of choline from ethanolamine may take place at three parallel pathways, where three consecutive N-methylation steps are carried out either on free-bases, phospho-bases [PMID 10799484], phosphatidyl-bases [PMID 11481443] or a mixture of the latter. The biosynthesis of choline appears to be regulated by a feedback response of phosphocholine inhibiting its own synthesis by decreasing N-methyltransferase (PEAMT) activities involved in the pathway [PMID 10799484]. The activity of PEAMT was considerably increased when plants were exposed to salt stress [PMID 10799484] [PMID 12232019], which is consistent with the high demand for choline as osmoprotectant precursor in such plants. The release of choline from the different pathway levels is species-specific. Phosphocholine can either be directly dephosphorylated to release choline as observed in spinach [PMID 12232019] or incorporated into phosphatidylcholine with the subsequent release of choline, as in tobacco [PMID 10806254].
